CTP biosynthesis via salvage pathway in Clostridium thermobutyricum

Class: Pyrimidine metabolism. Proteins placed by automatic annotation (unreviewed entries).

Sub-pathway: CTP from cytidine
Step 1 of 3: uridine/cytidine kinase (EC 2.7.1.48). Genes: udk (HMPREF1092_00876, N9Y1D6)
  cytidine + ATP = CMP + ADP + H(+) [RHEA:24674]
  uridine + ATP = UMP + ADP + H(+) [RHEA:16825]
